L-proline degradation into L-glutamate in Niallia endozanthoxylica

Class: Amino-acid degradation. Proteins placed by automatic annotation (unreviewed entries).

Sub-pathway: L-glutamate from L-proline
Step 1 of 2: proline dehydrogenase (EC 1.5.5.2). Genes: F4V44_18675 (A0A5J5HIV1)
  L-proline + a quinone = (S)-1-pyrroline-5-carboxylate + a quinol + H(+) [RHEA:23784]
